8010 (GEMsforTrophicLevels): Prostaglandin biosynthesis
Organism: Esox lucius
69 reactions and 63 genes.

- arachidonate + 2 O2 → prostaglandin G2 in the endoplasmic reticulum. Prostaglandin-Endoperoxide Synthase (EC 1.14.99.1), encoded by ptgs1 or ENSELUG00000020167 or LOC105028801. PMID 4521806, 4776443.
- 2 H+ + prostaglandin G2 → H2O + prostaglandin H2 in the endoplasmic reticulum. Prostaglandin-Endoperoxide Synthase (EC 1.14.99.1), encoded by ptgs1 or ENSELUG00000020167 or LOC105028801. PMID 4514999.
- prostaglandin H2 → prostaglandin I2 in the endoplasmic reticulum. HMR_1308 (EC 5.3.99.4), encoded by ptgis or LOC105017022. PMID 15115769.
- 6-oxo-prostaglandin F1alpha ⇌ H2O + prostaglandin I2 in the endoplasmic reticulum. HMR_1310, no gene assigned. PMID 10534257.
- prostaglandin H2 → thromboxane A2 in the endoplasmic reticulum. HMR_1313 (EC 5.3.99.5), encoded by tbxas1. PMID 7925341, 11465543.
- H2O + thromboxane A2 ⇌ thromboxane B2 in the endoplasmic reticulum. HMR 1315, no gene assigned.
- 11-dehydro-thromboxane B2 + H+ + NADH ⇌ NAD+ + thromboxane B2 in the cytosol. NAD Dependent 11-Hydroxythromboxane B2 Dehydrogenase, no gene assigned.
- 6-oxo-prostaglandin E1 + H+ + NADH ⇌ 6-oxo-prostaglandin F1alpha + NAD+ in the cytosol. HMR_1319, no gene assigned.
- 6-oxo-prostaglandin F1alpha ⇌ H2O + prostaglandin I2 in the cytosol. HMR 1318, no gene assigned.
- 6-oxo-prostaglandin F1alpha + 2 H+ + 2 NADH ⇌ H2O + 2 NAD+ + prostaglandin F1alpha in the cytosol. HMR_1320, no gene assigned.
- H2O + prostaglandin A2 ⇌ prostaglandin E2 in the cytosol. HMR 1321 (EC 4.2.1.-), encoded by scarf2 or ENSELUG00000014879 or LOC105027068. PMID 10200320, 234423.
- H2O + prostaglandin B2 ⇌ prostaglandin E2 in the cytosol. HMR_1324, no gene assigned. PMID 11447235.
- H2O + prostaglandin-PGE2-glyceryl ester ⇌ glycerol + H+ + prostaglandin E2 in the cytosol. HMR_1341 (EC 3.1.-.-), no gene assigned. PMID 11447235.
- H2O + prostaglandin-PGE2-1-glyceryl ester ⇌ glycerol + H+ + prostaglandin E2 in the cytosol. HMR_1342 (EC 3.1.-.-), no gene assigned. PMID 11447235.
- H2O + prostaglandin-PGE2-3-glyceryl ester ⇌ glycerol + H+ + prostaglandin E2 in the cytosol. HMR_1343 (EC 3.1.-.-), no gene assigned. PMID 11447235.
- prostaglandin A2 ⇌ prostaglandin C2 in the cytosol. HMR_1322 (EC 5.3.-.-), no gene assigned. PMID 234423.
- prostaglandin B2 ⇌ prostaglandin C2 in the cytosol. HMR_1323 (EC 5.3.3.9), no gene assigned. PMID 234423.
- 15-keto-prostaglandin F2alpha + H+ + NADH ⇌ NAD+ + prostaglandin F2alpha in the cytosol. HMR_1328, no gene assigned.
- NAD+ + prostaglandin F2alpha → H+ + NADH + prostaglandin H2 in the cytosol. HMR 1325 (EC 1.1.1.188), encoded by akr1a1a or zgc:101765 or LOC105026342 or zgc:56622 or zgc:110366.
- prostaglandin H2 → prostaglandin E2 in the cytosol. HMR_1312 (EC 5.3.99.3), encoded by ptgesl or ptges3a or ptges3b or ptges. PMID 10922363.
- prostaglandin H2 → prostaglandin D2 in the cytosol. HMR_1330 (EC 5.3.99.2), encoded by LOC105022025 or ENSELUG00000015252 or LOC105014622 or ENSELUG00000021361 or ENSELUG00000034248.
- H+ + NADPH + prostaglandin D2 ⇌ NADP+ + prostaglandin F2alpha in the cytosol. (5Z, 13E)- (15S)-9Alpha, 11Alpha, 15-Trihydroxyprosta-5, 13-Dienoate:NADP+ 11-Oxidoreductase (EC 1.1.1.188), encoded by akr1a1a or zgc:101765 or LOC105026342 or zgc:56622 or zgc:110366.
- NADP+ + prostaglandin F2alpha → H+ + NADPH + prostaglandin H2 in the cytosol. HMR_1326 (EC 1.1.1.188), encoded by akr1a1a or zgc:101765 or LOC105026342 or zgc:56622 or zgc:110366. PMID 12543809, 7948008.
- 12(S)-HHT + H+ + malonic-dialdehyde ⇌ prostaglandin H2 in the cytosol. HMR_1339 (EC 5.3.99.5), encoded by tbxas1. PMID 6812567, 6440597, 11097184.
- NADP+ + prostaglandin F2alpha → H+ + NADPH + prostaglandin E2 in the cytosol. HMR_1327 (EC 1.1.1.184, 1.1.1.189), encoded by zgc:101858 or zgc:113054 or dhrs4 or zgc:110339 or akr1a1a or LOC105027472 or zgc:101765 or LOC105026342 or zgc:56622 or zgc:65997 or zgc:110366 or cbr1l or cbr1.
- H2O + prostaglandin J2 ⇌ prostaglandin D2 in the cytosol. HMR 1332, no gene assigned. PMID 9755286, 10200320, 11786541, 8521498.
- 15-deoxy-PGD2 + H2O ⇌ prostaglandin D2 in the cytosol. HMR_1334, no gene assigned. PMID 8521498, 11786541.
- 15-dehydro-prostaglandin D2 + H+ + NADPH ⇌ NADP+ + prostaglandin D2 in the cytosol. HMR_1336, no gene assigned.
- 15-deoxy-delta-12,14-PGD2 + H2O ⇌ prostaglandin D2 in the cytosol. HMR_1338, no gene assigned.
- 9-deoxy-delta12-PGD2 + H2O ⇌ 2 H+ + prostaglandin D2 in the cytosol. HMR_1383, no gene assigned. PMID 9755286.
- H2O + prostaglandin J2 ⇌ prostaglandin D2 in the endoplasmic reticulum. HMR_1333, no gene assigned. PMID 9755286, 10200320, 11786541, 8521498.
- delta-12-prostaglandin J2 + H2O ⇌ prostaglandin D2 in the endoplasmic reticulum. HMR_1335, no gene assigned. PMID 9755286.
- 13,14-dihydro-15-keto-PGD2 ⇌ 15-dehydro-prostaglandin D2 + 2 H+ in the cytosol. HMR_1337, no gene assigned.
- 15-oxo-prostaglandin E2-glyceryl ester + H+ + NADPH ⇌ NADP+ + prostaglandin-PGE2-glyceryl ester in the cytosol. HMR_1344 (EC 1.1.1.141), encoded by hpgd.
- H2O + prostaglandin-PGB2-glyceryl ester ⇌ prostaglandin-PGE2-glyceryl ester in the cytosol. HMR_1345, no gene assigned. PMID 11447235.
- 1-lyso-2-arachidonoyl-phosphatidate + H2O ⇌ 2-arachidonoylglycerol + Pi in the cytosol. HMR_1352 (EC 3.1.3.4), encoded by LOC105020129 or lpin1a or LOC105014091 or plpp1a or ENSELUG00000006387 or LOC105019854 or LOC105019335 or LOC105014316 or plppr2a or ENSELUG00000010820 or lpin2 or zgc:123305 or plppr3b or plpp2b or LOC105017052 or ENSELUG00000023801 or plpp2a or plppr4a. PMID 11641243.
- 2-arachidonoylglycerol + O2 → 12-hydroperoxyeicosatetraenoate-glyceryl-ester in the cytosol. HMR_1350 (EC 1.14.99.1), encoded by ptgs1 or ENSELUG00000020167 or LOC105028801. PMID 12244105.
- arachidonate + O2 → 8-peroxy-(5Z,9E,11Z,14Z)-eicosatetraenoate + H+ in the cytosol. HMR_1355, no gene assigned. PMID 2123555.
- 8-peroxy-(5Z,9E,11Z,14Z)-eicosatetraenoate + ascorbate + O2 → 5,9-cyclo-6,8-cycloperoxy-12-hydroperoxy-(10E,14Z)-eicosadienoate + monodehydroascorbate in the cytosol. HMR_1356, no gene assigned. PMID 2123555.
- 5,9-cyclo-6,8-cycloperoxy-12-hydroperoxy-(10E,14Z)-eicosadienoate + 2 ascorbate → 5,9-cyclo-6,8,12-trihydroxy-(10E,14Z)-eicosadienoic acid + 2 dehydroascorbic acid + H2O in the cytosol. HMR_1357, no gene assigned. PMID 2123555.
- arachidonate + O2- → 9-peroxy-(5Z,7E,11Z,14Z)-eicosatetraenoate + H+ in the cytosol. HMR_1358, no gene assigned. PMID 2123555.
- 9-peroxy-(5Z,7E,11Z,14Z)-eicosatetraenoate + ascorbate + O2 → 9,11-cycloperoxy-5-hydroperoxy-(6E,14Z)-eicosadienoate + monodehydroascorbate in the cytosol. HMR_1359, no gene assigned. PMID 2123555.
- 9,11-cycloperoxy-5-hydroperoxy-(6E,14Z)-eicosadienoate + 2 ascorbate → 5,9,11-trihydroxyprosta-(6E,14Z)-dien-1-oate + 2 dehydroascorbic acid + H2O in the cytosol. HMR_1360, no gene assigned. PMID 2123555.
- arachidonate + O2- → 11-peroxy-(5Z,8Z,12E,14Z)-eicosatetraenoate + H+ in the cytosol. HMR_1361, no gene assigned. PMID 2123555.
- 11-peroxy-(5Z,8Z,12E,14Z)-eicosatetraenoate + ascorbate + O2 → 9,11-cycloperoxy-15-hydroperoxy-(5Z,13E)-eicosadienoate + monodehydroascorbate in the cytosol. HMR_1362, no gene assigned. PMID 2123555.
- 9,11,15-trihydroxyprosta-(5Z,13E)-dien-1-oate + H2O ⇌ 9,11-cycloperoxy-15-hydroperoxy-(5Z,13E)-eicosadienoate + 4 H+ in the cytosol. HMR_1363, no gene assigned. PMID 2123555.
- arachidonate + O2- → 12-peroxy-(5Z,8Z,10E,14Z)-eicosatetraenoate + H+ in the cytosol. HMR_1364, no gene assigned. PMID 2123555.
- 12-peroxy-(5Z,8Z,10E,14Z)-eicosatetraenoate + ascorbate + O2 → 11,15-cyclo-12,14-cycloperoxy-8-hydroperoxy-(5Z,9E)-eicosadienoate + monodehydroascorbate in the cytosol. HMR_1365, no gene assigned. PMID 2123555.
- 11,15-cyclo-12,14-cycloperoxy-8-hydroperoxy-(5Z,9E)-eicosadienoate + 4 H+ ⇌ 11,15-cyclo-8,12,14-trihydroxy-(5Z,9E)-eicosadienoic acid + H2O in the cytosol. HMR_1366, no gene assigned. PMID 2123555.
- GSH + prostaglandin A2 ⇌ S-(PGA2)-glutathione in the cytosol. HMR_1370 (EC 2.5.1.18), encoded by mgst3a or ENSELUG00000003405 or ENSELUG00000011967 or gstr or gstm3 or LOC105019054 or LOC105014622 or gstp1 or gsto1 or ptges or gstz1. PMID 9755286.
- 15-deoxy-delta-12,14-PGJ2 + H2O ⇌ delta-12-prostaglandin J2 in the cytosol. HMR_1374, no gene assigned.
- delta-12-prostaglandin J2 ⇌ prostaglandin J2 in the cytosol. HMR 1373, no gene assigned.
- GSH + prostaglandin J2 ⇌ S-(PGJ2)-glutathione in the cytosol. HMR_1367 (EC 1.1.1.188, 2.5.1.18), encoded by mgst3a or ENSELUG00000003405 or akr1a1a or ENSELUG00000011967 or zgc:101765 or LOC105026342 or zgc:56622 or zgc:110366 or gstr or gstm3 or LOC105019054 or LOC105014622 or gstp1 or gsto1 or ptges or gstz1. PMID 9755286.
- 15-deoxy-prostaglandin J2 + H2O ⇌ prostaglandin J2 in the cytosol. HMR_1375, no gene assigned. PMID 10200320, 8521498, 11786541.
- 15-deoxy-prostaglandin J2 + H2O ⇌ delta-12-prostaglandin J2 in the cytosol. HMR_1376, no gene assigned. PMID 11786541, 8521498.
- delta-12-prostaglandin J2 + GSH ⇌ S-(9-deoxy-delta9,12-PGD2)-glutathione in the cytosol. HMR_1379 (EC 2.5.1.18), encoded by mgst3a or ENSELUG00000003405 or ENSELUG00000011967 or gstr or gstm3 or LOC105019054 or LOC105014622 or gstp1 or gsto1 or ptges or gstz1. PMID 9755286.
- H+ + NADPH + S-(9-deoxy-delta9,12-PGD2)-glutathione ⇌ NADP+ + S-(11-OH-9-deoxy-delta9,12-PGD2)-glutathione in the cytosol. HMR_1382 (EC 1.1.1.188), encoded by akr1a1a or zgc:101765 or LOC105026342 or zgc:56622 or zgc:110366. PMID 9755286.
- 9-deoxy-delta12-PGD2 + GSH ⇌ S-(9-deoxy-delta12-PGD2)-glutathione in the cytosol. HMR_1384 (EC 2.5.1.18), encoded by mgst3a or ENSELUG00000003405 or ENSELUG00000011967 or gstr or gstm3 or LOC105019054 or LOC105014622 or gstp1 or gsto1 or ptges or gstz1. PMID 9755286.
- H+ + NADPH + S-(9-deoxy-delta12-PGD2)-glutathione ⇌ NADP+ + S-(11-hydroxy-9-deoxy-delta12-PGD2)-glutathione in the cytosol. HMR_1387 (EC 1.1.1.188), encoded by akr1a1a or zgc:101765 or LOC105026342 or zgc:56622 or zgc:110366. PMID 9755286.
- dihomo-gamma-linolenate + O2 → 15-HpETrE in the cytosol. Arachidonate 15-Lipoxygenase (EC 1.13.11.33), encoded by ENSELUG00000000638 or LOC105029901 or LOC105020997 or ENSELUG00000028354.
- 15(S)-HETrE + H2O ⇌ 15-HpETrE + 2 H+ in the cytosol. HMR_1389, no gene assigned. PMID 10617998, 1329675.
- dihomo-gamma-linolenate + 2 O2 → prostaglandin G1 in the cytosol. Prostaglandin-Endoperoxide Synthase (EC 1.14.99.1), encoded by ptgs1 or ENSELUG00000020167 or LOC105028801. PMID 9115911, 9732298.
- dihomo-gamma-linolenate + 2 O2 → prostaglandin G1 in the endoplasmic reticulum. HMR_1391 (EC 1.14.99.1), encoded by ptgs1 or ENSELUG00000020167 or LOC105028801. PMID 9115911, 9732298.
- 2 H+ + prostaglandin G1 ⇌ H2O + prostaglandin H1 in the endoplasmic reticulum. HMR_1393 (EC 1.14.99.1), encoded by ptgs1 or ENSELUG00000020167 or LOC105028801.
- H2O + prostaglandin A1 ⇌ prostaglandin E1 in the cytosol. HMR_1395 (EC 4.2.1.-), encoded by scarf2 or ENSELUG00000014879 or LOC105027068. PMID 234423.
- prostaglandin E1 ⇌ prostaglandin H1 in the cytosol. HMR_1394 (EC 5.3.99.3), encoded by ptgesl or ptges3a or ptges3b or ptges. PMID 9732298, 9115911.
- GSH + prostaglandin A1 ⇌ S-(PGA1)-glutathione in the cytosol. HMR_1398 (EC 2.5.1.18), encoded by mgst3a or ENSELUG00000003405 or ENSELUG00000011967 or gstr or gstm3 or LOC105019054 or LOC105014622 or gstp1 or gsto1 or ptges or gstz1. PMID 9755286.
- prostaglandin A1 ⇌ prostaglandin C1 in the cytosol. HMR_1401 (EC 5.3.3.9), no gene assigned. PMID 234423.
- prostaglandin B1 ⇌ prostaglandin C1 in the cytosol. HMR_1402 (EC 5.3.3.9), no gene assigned. PMID 234423.